Pathway: Peptidoglycan biosynthesis - Eggerthella lenta
KEGG pathway ele00550
Organism: Eggerthella lenta (Prokaryotes > Bacteria > Actinomycetota > Eggerthella)
The steps and any description are KEGG's general ones. This genome's genes are matched to them by orthology.
Class: Metabolism > Glycan biosynthesis and metabolism

Peptidoglycan is a macromolecule made of long aminosugar strands cross-linked by short peptides. It forms the cell wall in bacteria surrounding the cytoplasmic membrane. The glycan strands are typically comprised of repeating N-acetylglucosamine (GlcNAc) and N-acetylmuramic acid (MurNAc) disaccharides. Each MurNAc is linked to a peptide of three to five amino acid residues. Disaccharide subunits are first assembled on the cytoplasmic side of the bacterial membrane on a polyisoprenoid anchor (lipid I and II). Polymerization of disaccharide subunits by transglycosylases and cross-linking of glycan strands by transpeptidases occur on the other side of the membrane. Bacterial cell wall biosynthesis inhibitors form a major class of antibiotics.

## Reactions
* UDP-N-acetyl-alpha-D-glucosamine => UDP-N-acetyl-3-(1-carboxyvinyl)-D-glucosamine. Phosphoenolpyruvate + UDP-N-acetyl-alpha-D-glucosamine <=> UDP-N-acetyl-3-(1-carboxyvinyl)-D-glucosamine + Orthophosphate (R00660, EC 2.5.1.7). Catalysed by UDP-N-acetylglucosamine 1-carboxyvinyltransferase: Elen_1105.
* UDP-N-acetyl-3-(1-carboxyvinyl)-D-glucosamine => UDP-N-acetylmuramate. UDP-N-acetylmuramate + NAD+ <=> UDP-N-acetyl-3-(1-carboxyvinyl)-D-glucosamine + NADH + H+ (R03191, EC 1.3.1.98). Catalysed by UDP-N-acetylmuramate dehydrogenase: Elen_1438, Elen_2093.
* UDP-N-acetylmuramate => UDP-N-acetylmuramoyl-L-alanine. ATP + UDP-N-acetylmuramate + L-Alanine <=> ADP + Orthophosphate + UDP-N-acetylmuramoyl-L-alanine (R03193, EC 6.3.2.8). Catalysed by UDP-N-acetylmuramate--alanine ligase: Elen_2094.
* UDP-N-acetylmuramoyl-L-alanine => UDP-N-acetylmuramoyl-L-alanyl-D-glutamate. ATP + UDP-N-acetylmuramoyl-L-alanine + D-Glutamate <=> ADP + Orthophosphate + UDP-N-acetylmuramoyl-L-alanyl-D-glutamate (R02783, EC 6.3.2.9). Catalysed by UDP-N-acetylmuramoylalanine--D-glutamate ligase: Elen_2097.
* UDP-N-acetylmuramoyl-L-alanyl-gamma-D-glutamyl-L-lysine + D-Alanyl-D-alanine => UDPMurNAc(oyl-L-Ala-D-gamma-Glu-L-Lys-D-Ala-D-Ala). ATP + UDP-N-acetylmuramoyl-L-alanyl-gamma-D-glutamyl-L-lysine + D-Alanyl-D-alanine <=> ADP + Orthophosphate + UDPMurNAc(oyl-L-Ala-D-gamma-Glu-L-Lys-D-Ala-D-Ala) (R04573, EC 6.3.2.10). Catalysed by UDP-N-acetylmuramoyl-tripeptide--D-alanyl-D-alanine ligase: Elen_2099.
* UDPMurNAc(oyl-L-Ala-D-gamma-Glu-L-Lys-D-Ala-D-Ala) + di-trans,poly-cis-Undecaprenyl phosphate => MurAc(oyl-L-Ala-D-gamma-Glu-L-Lys-D-Ala-D-Ala)-diphospho-undecaprenol. UDPMurNAc(oyl-L-Ala-D-gamma-Glu-L-Lys-D-Ala-D-Ala) + di-trans,poly-cis-Undecaprenyl phosphate <=> UMP + MurAc(oyl-L-Ala-D-gamma-Glu-L-Lys-D-Ala-D-Ala)-diphospho-undecaprenol (R05629, EC 2.7.8.13). Catalysed by phospho-N-acetylmuramoyl-pentapeptide-transferase: Elen_2098.
* MurAc(oyl-L-Ala-D-gamma-Glu-L-Lys-D-Ala-D-Ala)-diphospho-undecaprenol => Undecaprenyl-diphospho-N-acetylmuramoyl-(N-acetylglucosamine)-L-alanyl-gamma-D-glutamyl-L-lysyl-D-alanyl-D-alanine. MurAc(oyl-L-Ala-D-gamma-Glu-L-Lys-D-Ala-D-Ala)-diphospho-undecaprenol + UDP-N-acetyl-alpha-D-glucosamine <=> Undecaprenyl-diphospho-N-acetylmuramoyl-(N-acetylglucosamine)-L-alanyl-gamma-D-glutamyl-L-lysyl-D-alanyl-D-alanine + UDP (R05662, EC 2.4.1.227). Catalysed by UDP-N-acetylglucosamine--N-acetylmuramyl-(pentapeptide) pyrophosphoryl-undecaprenol N-acetylglucosamine transferase: Elen_2095.
* Undecaprenyl-diphospho-N-acetylmuramoyl-(N-acetylglucosamine)-L-alanyl-gamma-D-glutamyl-L-lysyl-D-alanyl-D-alanine => Undecaprenyl-diphospho-N-acetylmuramoyl-(N-acetylglucosamine)-L-alanyl-D-isoglutaminyl-L-lysyl-D-alanyl-D-alanine. ATP + Undecaprenyl-diphospho-N-acetylmuramoyl-(N-acetylglucosamine)-L-alanyl-gamma-D-glutamyl-L-lysyl-D-alanyl-D-alanine + Ammonia <=> ADP + Orthophosphate + Undecaprenyl-diphospho-N-acetylmuramoyl-(N-acetylglucosamine)-L-alanyl-D-isoglutaminyl-L-lysyl-D-alanyl-D-alanine (R05030, EC 6.3.5.13). Catalysed by lipid II isoglutaminyl synthase (glutamine-hydrolysing): Elen_3001.
* UDP-N-acetylmuramoyl-L-alanyl-D-glutamate => UDP-N-acetylmuramoyl-L-alanyl-gamma-D-glutamyl-meso-2,6-diaminopimelate. ATP + UDP-N-acetylmuramoyl-L-alanyl-D-glutamate + meso-2,6-Diaminoheptanedioate <=> ADP + Orthophosphate + UDP-N-acetylmuramoyl-L-alanyl-gamma-D-glutamyl-meso-2,6-diaminopimelate (R02788, EC 6.3.2.13). Catalysed by UDP-N-acetylmuramoyl-L-alanyl-D-glutamate--2,6-diaminopimelate ligase: Elen_2100.
* UDP-N-acetylmuramoyl-L-alanyl-gamma-D-glutamyl-meso-2,6-diaminopimelate + D-Alanyl-D-alanine => UDP-N-acetylmuramoyl-L-alanyl-D-glutamyl-6-carboxy-L-lysyl-D-alanyl-D-alanine. ATP + UDP-N-acetylmuramoyl-L-alanyl-gamma-D-glutamyl-meso-2,6-diaminopimelate + D-Alanyl-D-alanine <=> ADP + Orthophosphate + UDP-N-acetylmuramoyl-L-alanyl-D-glutamyl-6-carboxy-L-lysyl-D-alanyl-D-alanine (R04617, EC 6.3.2.10). Catalysed by UDP-N-acetylmuramoyl-tripeptide--D-alanyl-D-alanine ligase: Elen_2099.
* UDP-N-acetylmuramoyl-L-alanyl-D-glutamyl-6-carboxy-L-lysyl-D-alanyl-D-alanine + di-trans,poly-cis-Undecaprenyl phosphate => Undecaprenyl-diphospho-N-acetylmuramoyl-L-alanyl-D-glutamyl-meso-2,6-diaminopimeloyl-D-alanyl-D-alanine. UDP-N-acetylmuramoyl-L-alanyl-D-glutamyl-6-carboxy-L-lysyl-D-alanyl-D-alanine + di-trans,poly-cis-Undecaprenyl phosphate <=> UMP + Undecaprenyl-diphospho-N-acetylmuramoyl-L-alanyl-D-glutamyl-meso-2,6-diaminopimeloyl-D-alanyl-D-alanine (R05630, EC 2.7.8.13). Catalysed by phospho-N-acetylmuramoyl-pentapeptide-transferase: Elen_2098.
* Undecaprenyl-diphospho-N-acetylmuramoyl-L-alanyl-D-glutamyl-meso-2,6-diaminopimeloyl-D-alanyl-D-alanine => Undecaprenyl-diphospho-N-acetylmuramoyl-(N-acetylglucosamine)-L-alanyl-D-glutamyl-meso-2,6-diaminopimeloyl-D-alanyl-D-alanine. Undecaprenyl-diphospho-N-acetylmuramoyl-L-alanyl-D-glutamyl-meso-2,6-diaminopimeloyl-D-alanyl-D-alanine + UDP-N-acetyl-alpha-D-glucosamine <=> Undecaprenyl-diphospho-N-acetylmuramoyl-(N-acetylglucosamine)-L-alanyl-D-glutamyl-meso-2,6-diaminopimeloyl-D-alanyl-D-alanine + UDP (R05032, EC 2.4.1.227). Catalysed by UDP-N-acetylglucosamine--N-acetylmuramyl-(pentapeptide) pyrophosphoryl-undecaprenol N-acetylglucosamine transferase: Elen_2095.
* UDP-N-acetyl-3-(1-carboxyvinyl)-D-glucosamine => UDP-N-acetylmuramate. UDP-N-acetylmuramate + NADP+ <=> UDP-N-acetyl-3-(1-carboxyvinyl)-D-glucosamine + NADPH + H+ (R03192, EC 1.3.1.98). Catalysed by UDP-N-acetylmuramate dehydrogenase: Elen_1438, Elen_2093.
* D-Alanine <=> D-Alanyl-D-alanine. ATP + 2 D-Alanine <=> ADP + Orthophosphate + D-Alanyl-D-alanine (R01150, EC 6.3.2.4). Catalysed by D-alanine-D-alanine ligase: Elen_2988, Elen_3114.
* trans,trans-Farnesyl diphosphate => di-trans,poly-cis-Undecaprenyl diphosphate. trans,trans-Farnesyl diphosphate + 8 Isopentenyl diphosphate <=> di-trans,poly-cis-Undecaprenyl diphosphate + 8 Diphosphate (R06447, EC 2.5.1.31). Catalysed by undecaprenyl diphosphate synthase: Elen_2471.
* di-trans,poly-cis-Undecaprenyl diphosphate => di-trans,poly-cis-Undecaprenyl phosphate. di-trans,poly-cis-Undecaprenyl diphosphate + H2O <=> di-trans,poly-cis-Undecaprenyl phosphate + Orthophosphate (R05627, EC 3.6.1.27). Catalysed by undecaprenyl-diphosphatase: Elen_0945.

## Other genes on the map
* Elen_0586: glycosyl transferase family 51 [K21464; EC 2.4.99.28, 3.4.16.4]
* Elen_2337: glycosyl transferase family 51 [K21464; EC 2.4.99.28, 3.4.16.4]
* Elen_2096: cell cycle protein [K03588; EC 2.4.99.28]
* Elen_3042: Peptidoglycan glycosyltransferase [K03588; EC 2.4.99.28]
* Elen_1261: cell cycle protein [K05837; EC 2.4.99.28]
* Elen_1260: penicillin-binding protein 2 [K05515; EC 3.4.16.4]
* Elen_2101: Peptidoglycan glycosyltransferase [K03587; EC 3.4.16.4]
* Elen_1309: peptidase S11 D-alanyl-D-alanine carboxypeptidase 1 [K07258; EC 3.4.16.4]
* Elen_1580: Serine-type D-Ala-D-Ala carboxypeptidase [K07258; EC 3.4.16.4]
* Elen_2512: glycosyl transferase family 51 [K04478; EC 2.4.99.28]

## Compounds on the reference map, across all species
UDP-N-acetyl-alpha-D-glucosamine; D-Alanine; trans,trans-Farnesyl diphosphate; UDP-N-acetylmuramoyl-L-alanyl-D-glutamate; D-Alanyl-D-alanine; UDP-N-acetylmuramate; UDP-N-acetylmuramoyl-L-alanine; di-trans,poly-cis-Undecaprenyl diphosphate; UDP-N-acetyl-3-(1-carboxyvinyl)-D-glucosamine; UDPMurNAc(oyl-L-Ala-D-gamma-Glu-L-Lys-D-Ala-D-Ala); MurAc(oyl-L-Ala-D-gamma-Glu-L-Lys-D-Ala-D-Ala)-diphospho-undecaprenol; UDP-N-acetylmuramoyl-L-alanyl-gamma-D-glutamyl-meso-2,6-diaminopimelate; UDP-N-acetylmuramoyl-L-alanyl-D-glutamyl-6-carboxy-L-lysyl-D-alanyl-D-alanine; UDP-N-acetylmuramoyl-L-alanyl-gamma-D-glutamyl-L-lysine; Undecaprenyl-diphospho-N-acetylmuramoyl-(N-acetylglucosamine)-L-alanyl-gamma-D-glutamyl-L-lysyl-D-alanyl-D-alanine; Undecaprenyl-diphospho-N-acetylmuramoyl-(N-acetylglucosamine)-L-alanyl-D-isoglutaminyl-L-lysyl-D-alanyl-D-alanine; Undecaprenyl-diphospho-N-acetylmuramoyl-(N-acetylglucosamine)-L-alanyl-D-isoglutaminyl-L-lysyl-(glycyl)5-D-alanyl-D-alanine; Crosslinked peptidoglycan; Undecaprenyl-diphospho-N-acetylmuramoyl-L-alanyl-D-glutamyl-meso-2,6-diaminopimeloyl-D-alanyl-D-alanine; Undecaprenyl-diphospho-N-acetylmuramoyl-(N-acetylglucosamine)-L-alanyl-D-glutamyl-meso-2,6-diaminopimeloyl-D-alanyl-D-alanine; Undecaprenyl-diphospho-N-acetylmuramoyl-(N-acetylglucosamine)-L-alanyl-D-isoglutaminyl-L-lysyl-(glycyl)-D-alanyl-D-alanine; Undecaprenyl-diphospho-N-acetylmuramoyl-(N-acetylglucosamine)-L-alanyl-D-isoglutaminyl-L-lysyl-(glycyl)3-D-alanyl-D-alanine; Undecaprenyl-diphospho-N-acetylmuramoyl-(N-acetylglucosamine)-L-alanyl-gamma-D-glutamyl-L-lysyl-(L-alanyl-L-alanyl)-D-alanyl-D-alanine; Undecaprenyl-diphospho-N-acetylmuramoyl-(N-acetylglucosamine)-L-alanyl-gamma-D-glutamyl-L-lysyl-(L-alanyl)-D-alanyl-D-alanine; di-trans,poly-cis-Undecaprenyl phosphate; di-trans,poly-cis-Undecaprenol; UDP-N-acetyl-alpha-D-muramoyl-L-alanyl-L-glutamate

## Related pathways
* D-Amino acid metabolism; Amino sugar and nucleotide sugar metabolism; Terpenoid backbone biosynthesis
